UMP biosynthesis via salvage pathway in Mycobacterium gastri

Class: Pyrimidine metabolism. Proteins placed by automatic annotation (unreviewed entries).

Sub-pathway: UMP from uracil
Step 1 of 1: uracil phosphoribosyltransferase (EC 2.4.2.9). Genes: AWC07_19085 (A0A1X1UT44)
  UMP + diphosphate = 5-phospho-alpha-D-ribose 1-diphosphate + uracil [RHEA:13017]
